One subsystem of Gut microbiome atlas model msp_0758, a genome-scale metabolic model of unclassified Lachnospiraceae (metagenomic species pangenome msp_0758): 6 reactions.
The model file names no subsystems; reactions are grouped by the subsystem or pathway that their identifiers have in BiGG, VMH, KEGG or MetaCyc, so a group may be only a fragment of its pathway.

reaction | equation | compartment | EC | gene rule | PMID
ATP:D-glucose 6-phosphotransferase | ATP + D-Glucose => ADP + D-glucose-6-phosphate | cytosol | 2.7.1.1, 2.7.1.2 | - | -
myo-Inositol:NAD+ 2-oxidoreductase | NADH + H+ + 2-Inosose => NAD + L-Inositol | cytosol | 1.1.1.18 | - | -
1D-myo-Inositol 3-phosphate phosphahydrolase | H2O + Inositol 3-phosphate => Phosphate + H+ + L-Inositol | cytosol | 3.1.3.25 | - | -
dTDPglucose 4,6-hydro-lyase | dTDPglucose => H2O + dTDP-4-oxo-6-deoxy-D-glucose | cytosol | 4.2.1.46 | - | -
dTDP-4-dehydro-6-deoxy-D-glucose 3,5-epimerase | dTDP-4-oxo-6-deoxy-D-glucose <=> dTDP-4-oxo-L-rhamnose | cytosol | 5.1.3.13 | - | -
dTDP-6-deoxy-L-mannose:NADP+ 4-oxidoreductase | NADPH + H+ + dTDP-4-oxo-L-rhamnose => NADP + dTDP-rhamnose | cytosol | 1.1.1.133 | - | -

Subsystem: Streptomycin biosynthesis